Organism: Saccharum spontaneum
Source: MapMan bin assignment (PLAZA 5.0)

Genes assigned to this bin (6):
Sspon.07G0000960-1A, Sspon.07G0000960-1P, Sspon.07G0000960-1T, Sspon.07G0000960-2B, Sspon.07G0000960-3C, Sspon.07G0000960-4D

MapMan bin: Protein biosynthesis > ribosome biogenesis > large ribosomal subunit (LSU) > LSU processome > pre-60S ribosomal subunit nuclear assembly > ARPF2-ARRS1 assembly complex > component ARPF2
Identifier: 17.1.2.2.1.11.1
Parent bin: Protein biosynthesis > ribosome biogenesis > large ribosomal subunit (LSU) > LSU processome > pre-60S ribosomal subunit nuclear assembly > ARPF2-ARRS1 assembly complex
